Organism: Lotus japonicus
Source: MapMan bin assignment (PLAZA 5.0)

Component MED12 (2):
Lj1g0005367, Lj3g0003387

Component MED13 (1):
Lj6g0018726

Component CDK8 (2):
Lj1g0027012, Lj1g0010965

Component CycC (1):
Lj1g0001756

MapMan bin: RNA biosynthesis > RNA polymerase II-dependent transcription > transcription co-activation > MEDIATOR complex > regulatory kinase module
Identifier: 15.3.4.4.4
Parent bin: RNA biosynthesis > RNA polymerase II-dependent transcription > transcription co-activation > MEDIATOR complex
Child terms with annotated genes: RNA biosynthesis > RNA polymerase II-dependent transcription > transcription co-activation > MEDIATOR complex > regulatory kinase module > component MED12 (2); RNA biosynthesis > RNA polymerase II-dependent transcription > transcription co-activation > MEDIATOR complex > regulatory kinase module > component MED13 (1); RNA biosynthesis > RNA polymerase II-dependent transcription > transcription co-activation > MEDIATOR complex > regulatory kinase module > component CDK8 (2); RNA biosynthesis > RNA polymerase II-dependent transcription > transcription co-activation > MEDIATOR complex > regulatory kinase module > component CycC (1)
